Pathway: Citrate cycle (TCA cycle) - Nocardiopsis sp. LDBS0036
KEGG pathway nocb00020
Organism: Nocardiopsis sp. LDBS0036 (Prokaryotes > Bacteria > Actinomycetota > Nocardiopsis)
Projected from a reference pathway through KEGG orthologs, so not all of it need apply to this organism.
Only part of this genome's gene assignments is listed here.
Class: Metabolism > Carbohydrate metabolism

The citrate cycle (TCA cycle, Krebs cycle) is an important aerobic pathway for the final steps of the oxidation of carbohydrates and fatty acids. The cycle starts with acetyl-CoA, the activated form of acetate, derived from glycolysis and pyruvate oxidation for carbohydrates and from beta oxidation of fatty acids. The two-carbon acetyl group in acetyl-CoA is transferred to the four-carbon compound of oxaloacetate to form the six-carbon compound of citrate. In a series of reactions two carbons in citrate are oxidized to CO2 and the reaction pathway supplies NADH for use in the oxidative phosphorylation and other metabolic processes. The pathway also supplies important precursor metabolites including 2-oxoglutarate. At the end of the cycle the remaining four-carbon part is transformed back to oxaloacetate. According to the genome sequence data, many organisms seem to lack genes for the full cycle, but contain genes for specific segments.

Citrate cycle, second carbon oxidation, 2-oxoglutarate => oxaloacetate (module M00011, complete in this genome):
Step 1: 2-Oxoglutarate + Enzyme N6-(lipoyl)lysine => [Dihydrolipoyllysine-residue succinyltransferase] S-succinyldihydrolipoyllysine. 2-Oxoglutarate + Thiamin diphosphate <=> 3-Carboxy-1-hydroxypropyl-ThPP + CO2 (R00621, EC 1.2.4.2). Catalysed by multifunctional 2-oxoglutarate metabolism enzyme: UIS43_12070. Then: 3-Carboxy-1-hydroxypropyl-ThPP + Enzyme N6-(lipoyl)lysine <=> [Dihydrolipoyllysine-residue succinyltransferase] S-succinyldihydrolipoyllysine + Thiamin diphosphate (R03316, EC 1.2.4.2). Catalysed by multifunctional 2-oxoglutarate metabolism enzyme: UIS43_12070. Alternatively: 2-Oxoglutarate + Enzyme N6-(lipoyl)lysine <=> [Dihydrolipoyllysine-residue succinyltransferase] S-succinyldihydrolipoyllysine + CO2 (R01700, EC 1.2.4.2). Catalysed by multifunctional 2-oxoglutarate metabolism enzyme: UIS43_12070.
Step 2: [Dihydrolipoyllysine-residue succinyltransferase] S-succinyldihydrolipoyllysine <=> Succinyl-CoA + Enzyme N6-(dihydrolipoyl)lysine. Succinyl-CoA + Enzyme N6-(dihydrolipoyl)lysine <=> CoA + [Dihydrolipoyllysine-residue succinyltransferase] S-succinyldihydrolipoyllysine (R02570, EC 2.3.1.61). Catalysed by multifunctional 2-oxoglutarate metabolism enzyme: UIS43_12070.
Step 3: Enzyme N6-(dihydrolipoyl)lysine <=> Enzyme N6-(lipoyl)lysine. Enzyme N6-(dihydrolipoyl)lysine + NAD+ <=> Enzyme N6-(lipoyl)lysine + NADH + H+ (R07618, EC 1.8.1.4). Catalysed by dihydrolipoyl dehydrogenase: lpdA (UIS43_18930), lpdA (UIS43_26470).
  Alternative to steps 1-2: 2-Oxoglutarate <=> Succinyl-CoA. 2 Reduced ferredoxin + Succinyl-CoA + CO2 + 2 H+ <=> 2 Oxidized ferredoxin + 2-Oxoglutarate + CoA (R01197, EC 1.2.7.11, 1.2.7.3). Catalysed by 2-oxoglutarate/2-oxoacid ferredoxin oxidoreductase subunit alpha: UIS43_21045; 2-oxoglutarate/2-oxoacid ferredoxin oxidoreductase subunit beta: UIS43_21040.
Step 4: Succinyl-CoA <=> Succinate. ATP + Succinate + CoA <=> ADP + Orthophosphate + Succinyl-CoA (R00405, EC 6.2.1.5). Catalysed by succinyl-CoA synthetase alpha subunit: sucD (UIS43_14255), sucD (UIS43_21840); succinyl-CoA synthetase beta subunit: sucC (UIS43_14260), sucC (UIS43_21835).
Step 5: Succinate <=> Fumarate. Quinone + Succinate <=> Hydroquinone + Fumarate (R02164, EC 1.3.5.1). Catalysed by succinate dehydrogenase flavoprotein subunit: UIS43_13295, UIS43_13315; succinate dehydrogenase iron-sulfur subunit: UIS43_13290, UIS43_13320.
Step 6: Fumarate <=> (S)-Malate. (S)-Malate <=> Fumarate + H2O (R01082, EC 4.2.1.2). Catalysed by fumarate hydratase, class II: UIS43_22075.
Step 7: (S)-Malate <=> Oxaloacetate. (S)-Malate + NAD+ <=> Oxaloacetate + NADH + H+ (R00342, EC 1.1.1.37). Catalysed by malate dehydrogenase: UIS43_25610.

Citrate cycle, first carbon oxidation, oxaloacetate => 2-oxoglutarate (module M00010, complete in this genome):
Step 1: Oxaloacetate + Acetyl-CoA <=> Citrate. Citrate + CoA <=> Acetyl-CoA + H2O + Oxaloacetate (R00351, EC 2.3.3.1). Catalysed by citrate synthase: UIS43_15695.
Step 2: Citrate <=> Isocitrate. Citrate <=> cis-Aconitate + H2O (R01325, EC 4.2.1.3). Catalysed by aconitate hydratase A / 2-methylisocitrate dehydratase: acnA (UIS43_07970), UIS43_20255, acnA (UIS43_26750). Then: Isocitrate <=> cis-Aconitate + H2O (R01900, EC 4.2.1.3). Catalysed by aconitate hydratase A / 2-methylisocitrate dehydratase: acnA, UIS43_20255. Alternatively: Citrate <=> Isocitrate (R01324, EC 4.2.1.3). Catalysed by aconitate hydratase A / 2-methylisocitrate dehydratase: acnA, UIS43_20255.
Step 3: Isocitrate => 2-Oxoglutarate. Isocitrate + NADP+ <=> Oxalosuccinate + NADPH + H+ (R01899, EC 1.1.1.42). Catalysed by isocitrate dehydrogenase: UIS43_13480. Then: Oxalosuccinate <=> 2-Oxoglutarate + CO2 (R00268, EC 1.1.1.42). Catalysed by isocitrate dehydrogenase: UIS43_13480. Alternatively: Isocitrate + NADP+ <=> 2-Oxoglutarate + CO2 + NADPH + H+ (R00267, EC 1.1.1.42). Catalysed by isocitrate dehydrogenase: UIS43_13480.

Pyruvate oxidation, pyruvate => acetyl-CoA (module M00307, complete in this genome):
Step 1: Pyruvate + Thiamin diphosphate => 2-(alpha-Hydroxyethyl)thiamine diphosphate. Pyruvate + Thiamin diphosphate <=> 2-(alpha-Hydroxyethyl)thiamine diphosphate + CO2 (R00014, EC 1.2.4.1). Catalysed by pyruvate dehydrogenase E1 component subunit alpha: pdhA (UIS43_17645); pyruvate dehydrogenase E1 component subunit beta: UIS43_17650.
Step 2: 2-(alpha-Hydroxyethyl)thiamine diphosphate + Enzyme N6-(lipoyl)lysine <=> [Dihydrolipoyllysine-residue acetyltransferase] S-acetyldihydrolipoyllysine + Thiamin diphosphate (R03270, EC 1.2.4.1). Catalysed by pyruvate dehydrogenase E1 component subunit alpha: pdhA; pyruvate dehydrogenase E1 component subunit beta: UIS43_17650.
Step 3: [Dihydrolipoyllysine-residue acetyltransferase] S-acetyldihydrolipoyllysine <=> Acetyl-CoA + Enzyme N6-(dihydrolipoyl)lysine. Acetyl-CoA + Enzyme N6-(dihydrolipoyl)lysine <=> CoA + [Dihydrolipoyllysine-residue acetyltransferase] S-acetyldihydrolipoyllysine (R02569, EC 2.3.1.12). Catalysed by pyruvate dehydrogenase E2 component (dihydrolipoyllysine-residue acetyltransferase): UIS43_17655, sucB (UIS43_26465).
  Alternative to steps 1-3: Pyruvate => Acetyl-CoA. Pyruvate + CoA + NAD+ <=> Acetyl-CoA + CO2 + NADH + H+ (R00209, EC 1.2.1.104). Catalysed by pyruvate dehydrogenase E1 component subunit alpha: pdhA; pyruvate dehydrogenase E1 component subunit beta: UIS43_17650; dihydrolipoyl dehydrogenase: lpdA; pyruvate dehydrogenase E2 component (dihydrolipoyllysine-residue acetyltransferase): UIS43_17655, sucB. Alternatively: 2 Reduced ferredoxin + Acetyl-CoA + CO2 + 2 H+ <=> 2 Oxidized ferredoxin + Pyruvate + CoA (R01196, EC 1.2.7.11). Catalysed by 2-oxoglutarate/2-oxoacid ferredoxin oxidoreductase subunit alpha: UIS43_21045; 2-oxoglutarate/2-oxoacid ferredoxin oxidoreductase subunit beta: UIS43_21040.
Step 4: Enzyme N6-(dihydrolipoyl)lysine <=> Enzyme N6-(lipoyl)lysine. Reaction R07618 (lpdA), as in step 3 of module M00011.

Further reactions:
  Oxaloacetate => Phosphoenolpyruvate. GTP + Oxaloacetate <=> GDP + Phosphoenolpyruvate + CO2 (R00431, EC 4.1.1.32). Catalysed by phosphoenolpyruvate carboxykinase (GTP): UIS43_14390.
  Oxaloacetate => Phosphoenolpyruvate. ITP + Oxaloacetate <=> IDP + Phosphoenolpyruvate + CO2 (R00726, EC 4.1.1.32). Catalysed by phosphoenolpyruvate carboxykinase (GTP): UIS43_14390.
  Pyruvate => Oxaloacetate. ATP + Pyruvate + HCO3- <=> ADP + Orthophosphate + Oxaloacetate (R00344, EC 6.4.1.1). Catalysed by pyruvate carboxylase: UIS43_27545.

Modules complete in this genome:
  Citrate cycle, first carbon oxidation, oxaloacetate => 2-oxoglutarate (M00010)
  Citrate cycle, second carbon oxidation, 2-oxoglutarate => oxaloacetate (M00011)
  Gluconeogenesis, oxaloacetate => fructose-6P (M00003)
  Pyruvate oxidation, pyruvate => acetyl-CoA (M00307)
